Arginine and proline metabolism in unclassified Rhodospirillaceae (metagenomic species pangenome msp_0830)
Subsystem of Gut microbiome atlas model msp_0830, a genome-scale metabolic model of unclassified Rhodospirillaceae (metagenomic species pangenome msp_0830). It holds 7 reactions.
The model file names no subsystems; reactions are grouped by the subsystem or pathway that their identifiers have in BiGG, VMH, KEGG or MetaCyc, so a group may be only a fragment of its pathway.

reaction | equation | compartment | EC | gene rule | PMID
ATP:L-glutamate 5-phosphotransferase | ATP + L-Glutamate + H+ <-> ADP + L-Glutamyl 5-phosphate | cytosol | 2.7.2.11 | - | -
Acetyl-CoA:L-glutamate N-acetyltransferase | Acetyl-CoA + L-Glutamate -> CoA + H+ + N-Acetyl-L-glutamate | cytosol | 2.3.1.1 | - | -
N2-Acetyl-L-ornithine:L-glutamate N-acetyltransferase | L-Glutamate + N-Acetylornithine <-> Ornithine + N-Acetyl-L-glutamate | cytosol | 2.3.1.35 | - | -
L-Arginine carboxy-lyase | L-Arginine + H+ -> CO2 + Agmatine | cytosol | 4.1.1.19 | - | -
Agmatine iminohydrolase | H2O + Agmatine -> NH3 + N-Carbamoylputrescine | cytosol | 3.5.3.12 | - | -
N-Carbamoylputrescine amidohydrolase | H2O + 2 H+ + N-Carbamoylputrescine -> CO2 + NH3 + Putrescine | cytosol | 3.5.1.53 | - | -
Creatinine iminohydrolase | H2O + H+ + Creatinine -> NH3 + N-Methylhydantoin | cytosol | 3.5.4.21 | - | -